Organism: Kribbella antibiotica. Proteins placed by automatic annotation (unreviewed entries).

Member: cytochrome-c oxidase (EC 7.1.1.9). Genes: ctaD (E1263_23515, A0A4R4ZFY5)
  4 Fe(II)-[cytochrome c] + O2 + 8 H(+)(in) = 4 Fe(III)-[cytochrome c] + 2 H2O + 4 H(+)(out) [RHEA:11436]

Pathway: oxidative phosphorylation (energy metabolism) in Kribbella antibiotica.
